EMBL GEMs Microbacterium aurum KACC 15219: Transport, Inner Membrane
Organism: Microbacterium aurum KACC 15219
97 reactions and 42 genes.
The model file names no subsystems; reactions are grouped by the subsystem or pathway that their identifiers have in BiGG, VMH, KEGG or MetaCyc, so a group may be only a fragment of its pathway.

1. 1,2 diacylglycerol transport via flipping (periplasm to cytoplasm, n-C12:0)
   1,2-Diacyl-sn-glycerol (didodecanoyl, n-C12:0) [periplasm] => 1,2-Diacyl-sn-glycerol (didodecanoyl, n-C12:0) [cytosol]

2. 1,2 diacylglycerol transport via flipping (periplasm to cytoplasm, n-C14:0)
   1,2-Diacyl-sn-glycerol (ditetradecanoyl, n-C14:0) [periplasm] => 1,2-Diacyl-sn-glycerol (ditetradecanoyl, n-C14:0) [cytosol]

3. 1,2 diacylglycerol transport via flipping (periplasm to cytoplasm, n-C14:1)
   1,2-Diacyl-sn-glycerol (ditetradec-7-enoyl, n-C14:1) [periplasm] => 1,2-Diacyl-sn-glycerol (ditetradec-7-enoyl, n-C14:1) [cytosol]

4. 1,2 diacylglycerol transport via flipping (periplasm to cytoplasm, n-C16:0)
   1,2-Diacyl-sn-glycerol (dihexadecanoyl, n-C16:0) [periplasm] => 1,2-Diacyl-sn-glycerol (dihexadecanoyl, n-C16:0) [cytosol]

5. 1,2 diacylglycerol transport via flipping (periplasm to cytoplasm, n-C16:1)
   1,2-Diacyl-sn-glycerol (dihexadec-9-enoyl, n-C16:1) [periplasm] => 1,2-Diacyl-sn-glycerol (dihexadec-9-enoyl, n-C16:1) [cytosol]

6. 1,2 diacylglycerol transport via flipping (periplasm to cytoplasm, n-C18:0)
   1,2-Diacyl-sn-glycerol (dioctadecanoyl, n-C18:0) [periplasm] => 1,2-Diacyl-sn-glycerol (dioctadecanoyl, n-C18:0) [cytosol]

7. 1,2 diacylglycerol transport via flipping (periplasm to cytoplasm, n-C18:1)
   1,2-Diacyl-sn-glycerol (dioctadec-11-enoyl, n-C18:1) [periplasm] => 1,2-Diacyl-sn-glycerol (dioctadec-11-enoyl, n-C18:1) [cytosol]

8. 2-Acyl-sn-glycero-3-phosphatidate (n-C14:1) transporter via facilitated diffusion (periplasm)
   2-tetradec-7-enoyl-sn-glycerol 3-phosphate [periplasm] => 2-tetradec-7-enoyl-sn-glycerol 3-phosphate [cytosol]

9. 2-Acyl-sn-glycero-3-phosphoethanolamine (n-C12:0) transporter via facilitated diffusion (periplasm)
   2-Acyl-sn-glycero-3-phosphoethanolamine (n-C12:0) [periplasm] => 2-Acyl-sn-glycero-3-phosphoethanolamine (n-C12:0) [cytosol]

10. 2-Acyl-sn-glycero-3-phosphoethanolamine (n-C14:0) transporter via facilitated diffusion (periplasm)
   2-Acyl-sn-glycero-3-phosphoethanolamine (n-C14:0) [periplasm] => 2-Acyl-sn-glycero-3-phosphoethanolamine (n-C14:0) [cytosol]

11. 2-Acyl-sn-glycero-3-phosphoethanolamine (n-C14:1) transporter via facilitated diffusion (periplasm)
   2-Acyl-sn-glycero-3-phosphoethanolamine (n-C14:1) [periplasm] => 2-Acyl-sn-glycero-3-phosphoethanolamine (n-C14:1) [cytosol]

12. 2-Acyl-sn-glycero-3-phosphoethanolamine (n-C16:0) transporter via facilitated diffusion (periplasm)
   2-Acyl-sn-glycero-3-phosphoethanolamine (n-C16:0) [periplasm] => 2-Acyl-sn-glycero-3-phosphoethanolamine (n-C16:0) [cytosol]

13. 2-Acyl-sn-glycero-3-phosphoethanolamine (n-C16:1) transporter via facilitated diffusion (periplasm)
   2-Acyl-sn-glycero-3-phosphoethanolamine (n-C16:1) [periplasm] => 2-Acyl-sn-glycero-3-phosphoethanolamine (n-C16:1) [cytosol]

14. 2-Acyl-sn-glycero-3-phosphoethanolamine (n-C18:0) transporter via facilitated diffusion (periplasm)
   2-Acyl-sn-glycero-3-phosphoethanolamine (n-C18:0) [periplasm] => 2-Acyl-sn-glycero-3-phosphoethanolamine (n-C18:0) [cytosol]

15. 2-Acyl-sn-glycero-3-phosphoethanolamine (n-C18:1) transporter via facilitated diffusion (periplasm)
   2-Acyl-sn-glycero-3-phosphoethanolamine (n-C18:1) [periplasm] => 2-Acyl-sn-glycero-3-phosphoethanolamine (n-C18:1) [cytosol]

16. 2-Acyl-sn-glycero-3-phosphoglycerol (n-C18:0) transporter via facilitated diffusion (periplasm)
   2-Acyl-sn-glycero-3-phosphoglycerol (n-C18:0) [periplasm] => 2-Acyl-sn-glycero-3-phosphoglycerol (n-C18:0) [cytosol]

17. 3,4DHBZ1t LPAREN pp RPAREN
   H+ [periplasm] + 3,4-Dihydroxybenzoate [periplasm] <=> H+ [cytosol] + 3,4-Dihydroxybenzoate [cytosol]

18. 4 hydroxyphenylacetate transport in via proton symport periplasm
   H+ [periplasm] + 4-Hydroxyphenylacetate [periplasm] => H+ [cytosol] + 4-Hydroxyphenylacetate [cytosol]
   Genes: BOH66_RS14860

19. N-Acetyl-D-glucosamine transport via PEP:Pyr PTS  (periplasm)
   Phosphoenolpyruvate [cytosol] + N-Acetyl-D-glucosamine [periplasm] => N-Acetyl-D-glucosamine 6-phosphate [cytosol] + Pyruvate [cytosol]
   Genes: BOH66_RS08610 and nagE

20. Pyruvate reversible transport via proton symport (periplasm)
   H+ [periplasm] + Pyruvate [periplasm] <=> H+ [cytosol] + Pyruvate [cytosol]
   Genes: BOH66_RS15605

21. Acetate reversible transport via proton symport (periplasm)
   Acetate [periplasm] + H+ [periplasm] <=> Acetate [cytosol] + H+ [cytosol]
   Genes: BOH66_RS15605

22. Na+/Acetate symport (periplasm)
   Acetate [periplasm] + Sodium [periplasm] <=> Acetate [cytosol] + Sodium [cytosol]
   Genes: BOH66_RS06030 or BOH66_RS15605

23. Adenine transport via proton symport (reversible) (periplasm)
   Adenine [periplasm] + H+ [periplasm] <=> Adenine [cytosol] + H+ [cytosol]
   Genes: BOH66_RS13535

24. D-alanyl-D-alanine (DalaDala) transport via ABC system (periplasm)
   ATP [cytosol] + H2O [cytosol] + D-Alanyl-D-alanine [periplasm] => ADP [cytosol] + D-Alanyl-D-alanine [cytosol] + H+ [cytosol] + Phosphate [cytosol]
   Genes: (BOH66_RS07330 and BOH66_RS07360 and BOH66_RS12495 and BOH66_RS12505 and BOH66_RS12510) or (BOH66_RS07360 and BOH66_RS12495 and BOH66_RS12500 and BOH66_RS12505 and BOH66_RS12510)

25. L-arginine transport out via proton antiport (cytoplasm to periplasm)
   L-Arginine [cytosol] + H+ [periplasm] => H+ [cytosol] + L-Arginine [periplasm]
   Genes: BOH66_RS04575

26. L-aspartate transport in via proton symport (periplasm)
   L-Aspartate [periplasm] + H+ [periplasm] => L-Aspartate [cytosol] + H+ [cytosol]
   Genes: WP_084201929.1

27. Butyrate transport via proton symport, reversible (periplasm)
   Butyrate (n-C4:0) [periplasm] + H+ [periplasm] <=> Butyrate (n-C4:0) [cytosol] + H+ [cytosol]
   Genes: BOH66_RS15605

28. Butyrate transport via sodium symport (periplasm)
   Butyrate (n-C4:0) [periplasm] + Sodium [periplasm] => Butyrate (n-C4:0) [cytosol] + Sodium [cytosol]
   Genes: BOH66_RS15605

29. Calcium transport via ABC system (periplasm), EC 3.6.3.8
   ATP [cytosol] + H2O [cytosol] + Calcium [periplasm] => ADP [cytosol] + Calcium [cytosol] + H+ [cytosol] + Phosphate [cytosol]
   Genes: BOH66_RS06830

30. L-Cysteinylglycine (Cys-Gly) transport via ABC system (periplasm)
   ATP [cytosol] + H2O [cytosol] + Cys-Gly [periplasm] => ADP [cytosol] + Cys-Gly [cytosol] + H+ [cytosol] + Phosphate [cytosol]
   Genes: (BOH66_RS07330 and BOH66_RS07360 and BOH66_RS12495 and BOH66_RS12505 and BOH66_RS12510) or (BOH66_RS07360 and BOH66_RS12495 and BOH66_RS12500 and BOH66_RS12505 and BOH66_RS12510)

31. D-arabinose transport via proton antiport (periplasm)
   H+ [periplasm] + D Arabinose [cytosol] => H+ [cytosol] + D Arabinose [periplasm]
   Genes: BOH66_RS04630 or WP_084202180.1

32. Iron (III) transport via ABC system (GTP) (periplasm)
   GTP [cytosol] + H2O [cytosol] + Fe3+ [periplasm] => Fe3+ [cytosol] + GDP [cytosol] + H+ [cytosol] + Phosphate [cytosol]
   Genes: obgE

33. Sn-glycerol-3-phosphoglycerol transport via ABC system (periplasm)
   ATP [cytosol] + H2O [cytosol] + Glycerophosphoglycerol [periplasm] => ADP [cytosol] + Glycerophosphoglycerol [cytosol] + H+ [cytosol] + Phosphate [cytosol]

34. D-galactose transport in via proton symport (periplasm)
   D-Galactose [periplasm] + H+ [periplasm] => D-Galactose [cytosol] + H+ [cytosol]
   Genes: BOH66_RS07250 or WP_084202076.1

35. D-gluconate transport via proton symport, reversible (periplasm)
   D-Gluconate [periplasm] + H+ [periplasm] <=> D-Gluconate [cytosol] + H+ [cytosol]

36. D-glucose transport in via proton symport (periplasm)
   D-Glucose [periplasm] + H+ [periplasm] => D-Glucose [cytosol] + H+ [cytosol]
   Genes: BOH66_RS07250 or WP_084202076.1

37. D-glucuronate transport via proton symport, reversible (periplasm)
   D-Glucuronate [periplasm] + H+ [periplasm] <=> D-Glucuronate [cytosol] + H+ [cytosol]
   Genes: BOH66_RS02890

38. L-glutamate transport via proton symport, reversible (periplasm)
   L-Glutamate [periplasm] + H+ [periplasm] <=> L-Glutamate [cytosol] + H+ [cytosol]
   Genes: WP_084201929.1

39. Glyceraldehyde facilitated diffusion (periplasm)
   D-Glyceraldehyde [periplasm] <=> D-Glyceraldehyde [cytosol]
   Genes: BOH66_RS05455

40. Glycerol-3-phosphate : phosphate antiporter (periplasm)
   Phosphate [cytosol] + Glycerol 3-phosphate [periplasm] => Glycerol 3-phosphate [cytosol] + Phosphate [periplasm]

41. Glycolate transport via proton symport, reversible (periplasm)
   Glycolate [periplasm] + H+ [periplasm] <=> Glycolate [cytosol] + H+ [cytosol]

42. Glycolate transport via sodium symport (periplasm)
   Glycolate [periplasm] + Sodium [periplasm] => Glycolate [cytosol] + Sodium [cytosol]
   Genes: BOH66_RS06030

43. Glycerol transport via channel (periplasm)
   Glycerol [cytosol] <=> Glycerol [periplasm]
   Genes: BOH66_RS05455 (can also be spontaneous)

44. H2O transport via diffusion (periplasm)
   H2O [periplasm] <=> H2O [cytosol]
   Genes: BOH66_RS01385 (can also be spontaneous)

45. Hexanoate transport via proton symport, reversible (periplasm)
   H+ [periplasm] + Hexanoate (n-C6:0) [periplasm] <=> H+ [cytosol] + Hexanoate (n-C6:0) [cytosol]

46. L-histidine transport via ABC system (periplasm), EC 3.6.3.21
   ATP [cytosol] + H2O [cytosol] + L-Histidine [periplasm] => ADP [cytosol] + H+ [cytosol] + L-Histidine [cytosol] + Phosphate [cytosol]
   Genes: BOH66_RS13715 and BOH66_RS13720 and BOH66_RS13705 and WP_084202041.1 and BOH66_RS13710

47. Lactose transport via proton aniport (periplasm)
   Lactose [cytosol] + H+ [periplasm] => H+ [cytosol] + Lactose [periplasm]
   Genes: WP_084202180.1

48. L-leucine transport via ABC system (periplasm)
   ATP [cytosol] + H2O [cytosol] + L-Leucine [periplasm] => ADP [cytosol] + H+ [cytosol] + L-Leucine [cytosol] + Phosphate [cytosol]
   Genes: BOH66_RS13715 and BOH66_RS13720 and BOH66_RS13705 and WP_084202041.1 and BOH66_RS13710

49. Manganese (Mn+2) transport in via proton symport (periplasm)
   H+ [periplasm] + Mn2+ [periplasm] => H+ [cytosol] + Mn2+ [cytosol]
   Genes: BOH66_RS01585

50. Phosphatidate transport via ABC system (n-C12:0, periplasm)
   ATP [cytosol] + H2O [cytosol] + 1,2-didodecanoyl-sn-glycerol 3-phosphate [cytosol] => ADP [cytosol] + H+ [cytosol] + Phosphate [cytosol] + 1,2-didodecanoyl-sn-glycerol 3-phosphate [periplasm]
   Genes: BOH66_RS04395 or BOH66_RS07260

51. Phosphatidate transport via ABC system (n-C14:0, periplasm)
   ATP [cytosol] + H2O [cytosol] + 1,2-ditetradecanoyl-sn-glycerol 3-phosphate [cytosol] => ADP [cytosol] + H+ [cytosol] + Phosphate [cytosol] + 1,2-ditetradecanoyl-sn-glycerol 3-phosphate [periplasm]
   Genes: BOH66_RS04395 or BOH66_RS07260

52. Phosphatidate transport via ABC system (n-C14:1, periplasm)
   ATP [cytosol] + H2O [cytosol] + 1,2-ditetradec-7-enoyl-sn-glycerol 3-phosphate [cytosol] => ADP [cytosol] + H+ [cytosol] + Phosphate [cytosol] + 1,2-ditetradec-7-enoyl-sn-glycerol 3-phosphate [periplasm]
   Genes: BOH66_RS04395 or BOH66_RS07260

53. Phosphatidate transport via ABC system (n-C16:0, periplasm)
   ATP [cytosol] + H2O [cytosol] + 1,2-dihexadecanoyl-sn-glycerol 3-phosphate [cytosol] => ADP [cytosol] + H+ [cytosol] + Phosphate [cytosol] + 1,2-dihexadecanoyl-sn-glycerol 3-phosphate [periplasm]
   Genes: BOH66_RS04395 or BOH66_RS07260

54. Phosphatidate transport via ABC system (n-C16:1, periplasm)
   ATP [cytosol] + H2O [cytosol] + 1,2-dihexadec-9-enoyl-sn-glycerol 3-phosphate [cytosol] => ADP [cytosol] + H+ [cytosol] + Phosphate [cytosol] + 1,2-dihexadec-9-enoyl-sn-glycerol 3-phosphate [periplasm]
   Genes: BOH66_RS04395 or BOH66_RS07260

55. Phosphatidate transport via ABC system (n-C18:0, periplasm)
   ATP [cytosol] + H2O [cytosol] + 1,2-dioctadecanoyl-sn-glycerol 3-phosphate [cytosol] => ADP [cytosol] + H+ [cytosol] + Phosphate [cytosol] + 1,2-dioctadecanoyl-sn-glycerol 3-phosphate [periplasm]
   Genes: BOH66_RS04395 or BOH66_RS07260

56. Phosphatidate transport via ABC system (n-C18:1, periplasm)
   ATP [cytosol] + H2O [cytosol] + 1,2-dioctadec-11-enoyl-sn-glycerol 3-phosphate [cytosol] => ADP [cytosol] + H+ [cytosol] + Phosphate [cytosol] + 1,2-dioctadec-11-enoyl-sn-glycerol 3-phosphate [periplasm]
   Genes: BOH66_RS04395 or BOH66_RS07260

57. Phenylacetic acid transport via sodium symport MSF
   Sodium [periplasm] + Phenylacetic acid [periplasm] <=> Sodium [cytosol] + Phenylacetic acid [cytosol]
   Genes: BOH66_RS06030

58. Phosphatidylethanolamine transport via ABC system (n-C12:0, periplasm)
   ATP [cytosol] + H2O [cytosol] + Phosphatidylethanolamine (didodecanoyl, n-C12:0) [cytosol] => ADP [cytosol] + H+ [cytosol] + Phosphate [cytosol] + Phosphatidylethanolamine (didodecanoyl, n-C12:0) [periplasm]
   Genes: BOH66_RS04395 or BOH66_RS07260 or uvrA

59. Phosphatidylethanolamine transport via ABC system (n-C14:0, periplasm)
   ATP [cytosol] + H2O [cytosol] + Phosphatidylethanolamine (ditetradecanoyl, n-C14:0) [cytosol] => ADP [cytosol] + H+ [cytosol] + Phosphate [cytosol] + Phosphatidylethanolamine (ditetradecanoyl, n-C14:0) [periplasm]
   Genes: BOH66_RS04395 or BOH66_RS07260

60. Phosphatidylethanolamine transport via ABC system (n-C14:1, periplasm)
   ATP [cytosol] + H2O [cytosol] + Phosphatidylethanolamine (ditetradec-7-enoyl, n-C14:1) [cytosol] => ADP [cytosol] + H+ [cytosol] + Phosphate [cytosol] + Phosphatidylethanolamine (ditetradec-7-enoyl, n-C14:1) [periplasm]
   Genes: BOH66_RS04395 or BOH66_RS07260

61. Phosphatidylethanolamine transport via ABC system (n-C16:0, periplasm)
   ATP [cytosol] + H2O [cytosol] + Phosphatidylethanolamine (dihexadecanoyl, n-C16:0) [cytosol] => ADP [cytosol] + H+ [cytosol] + Phosphate [cytosol] + Phosphatidylethanolamine (dihexadecanoyl, n-C16:0) [periplasm]
   Genes: BOH66_RS04395 or BOH66_RS07260 or uvrA

62. Phosphatidylethanolamine transport via ABC system (n-C16:1, periplasm)
   ATP [cytosol] + H2O [cytosol] + Phosphatidylethanolamine (dihexadec-9enoyl, n-C16:1) [cytosol] => ADP [cytosol] + H+ [cytosol] + Phosphate [cytosol] + Phosphatidylethanolamine (dihexadec-9enoyl, n-C16:1) [periplasm]
   Genes: BOH66_RS04395 or BOH66_RS07260 or uvrA

63. Phosphatidylethanolamine transport via ABC system (n-C18:0, periplasm)
   ATP [cytosol] + H2O [cytosol] + Phosphatidylethanolamine (dioctadecanoyl, n-C18:0) [cytosol] => ADP [cytosol] + H+ [cytosol] + Phosphate [cytosol] + Phosphatidylethanolamine (dioctadecanoyl, n-C18:0) [periplasm]
   Genes: BOH66_RS04395 or BOH66_RS07260 or uvrA

64. Phosphatidylethanolamine transport via ABC system (n-C18:1, periplasm)
   ATP [cytosol] + H2O [cytosol] + Phosphatidylethanolamine (dioctadec-11-enoyl, n-C18:1) [cytosol] => ADP [cytosol] + H+ [cytosol] + Phosphate [cytosol] + Phosphatidylethanolamine (dioctadec-11-enoyl, n-C18:1) [periplasm]
   Genes: BOH66_RS04395 or BOH66_RS07260 or uvrA

65. Phosphatidylglycerol transport via ABC system (n-C12:0, periplasm)
   ATP [cytosol] + H2O [cytosol] + Phosphatidylglycerol (didodecanoyl, n-C12:0) [cytosol] => ADP [cytosol] + H+ [cytosol] + Phosphate [cytosol] + Phosphatidylglycerol (didodecanoyl, n-C12:0) [periplasm]
   Genes: BOH66_RS04395 or BOH66_RS07260

66. Phosphatidylglycerol transport via ABC system (n-C14:0, periplasm)
   ATP [cytosol] + H2O [cytosol] + Phosphatidylglycerol (ditetradecanoyl, n-C14:0) [cytosol] => ADP [cytosol] + H+ [cytosol] + Phosphate [cytosol] + Phosphatidylglycerol (ditetradecanoyl, n-C14:0) [periplasm]
   Genes: BOH66_RS04395 or BOH66_RS07260

67. Phosphatidylglycerol transport via ABC system (n-C14:1, periplasm)
   ATP [cytosol] + H2O [cytosol] + Phosphatidylglycerol (ditetradec-7-enoyl, n-C14:1) [cytosol] => ADP [cytosol] + H+ [cytosol] + Phosphate [cytosol] + Phosphatidylglycerol (ditetradec-7-enoyl, n-C14:1) [periplasm]
   Genes: BOH66_RS04395 or BOH66_RS07260

68. Phosphatidylglycerol transport via ABC system (n-C16:0, periplasm)
   ATP [cytosol] + H2O [cytosol] + Phosphatidylglycerol (dihexadecanoyl, n-C16:0) [cytosol] => ADP [cytosol] + H+ [cytosol] + Phosphate [cytosol] + Phosphatidylglycerol (dihexadecanoyl, n-C16:0) [periplasm]
   Genes: BOH66_RS04395 or BOH66_RS07260

69. Phosphatidylglycerol transport via ABC system (n-C16:1, periplasm)
   ATP [cytosol] + H2O [cytosol] + Phosphatidylglycerol (dihexadec-9-enoyl, n-C16:1) [cytosol] => ADP [cytosol] + H+ [cytosol] + Phosphate [cytosol] + Phosphatidylglycerol (dihexadec-9-enoyl, n-C16:1) [periplasm]
   Genes: BOH66_RS04395 or BOH66_RS07260

70. Phosphatidylglycerol transport via ABC system (n-C18:0, periplasm)
   ATP [cytosol] + H2O [cytosol] + Phosphatidylglycerol (dioctadecanoyl, n-C18:0) [cytosol] => ADP [cytosol] + H+ [cytosol] + Phosphate [cytosol] + Phosphatidylglycerol (dioctadecanoyl, n-C18:0) [periplasm]
   Genes: BOH66_RS04395 or BOH66_RS07260

71. Phosphatidylglycerol transport via ABC system (n-C18:1, periplasm)
   ATP [cytosol] + H2O [cytosol] + Phosphatidylglycerol (dioctadec-11-enoyl, n-C18:1) [cytosol] => ADP [cytosol] + H+ [cytosol] + Phosphate [cytosol] + Phosphatidylglycerol (dioctadec-11-enoyl, n-C18:1) [periplasm]
   Genes: BOH66_RS04395 or BOH66_RS07260

72. Phosphatidylglycerophosphate transport via ABC system (n-C16:0, periplasm)
   ATP [cytosol] + H2O [cytosol] + Phosphatidylglycerophosphate (dihexadecanoyl, n-C16:0) [cytosol] => ADP [cytosol] + H+ [cytosol] + Phosphate [cytosol] + Phosphatidylglycerophosphate (dihexadecanoyl, n-C16:0) [periplasm]
   Genes: BOH66_RS04395 or BOH66_RS07260 or uvrA

73. Phosphatidylglycerophosphate transport via ABC system (n-C18:0, periplasm)
   ATP [cytosol] + H2O [cytosol] + Phosphatidylglycerophosphate (dioctadecanoyl, n-C18:0) [cytosol] => ADP [cytosol] + H+ [cytosol] + Phosphate [cytosol] + Phosphatidylglycerophosphate (dioctadecanoyl, n-C18:0) [periplasm]
   Genes: BOH66_RS04395 or BOH66_RS07260 or uvrA

74. Protoheme transport via ABC system (periplasm), EC 3.6.3.41
   ATP [cytosol] + H2O [cytosol] + Protoheme [cytosol] => ADP [cytosol] + H+ [cytosol] + Phosphate [cytosol] + Protoheme [periplasm]

75. H+/Propionate symporter (periplasm)
   H+ [periplasm] + Propionate (n-C3:0) [periplasm] => H+ [cytosol] + Propionate (n-C3:0) [cytosol]
   Genes: BOH66_RS15605

76. Na+/Propionate symporter (periplasm)
   Sodium [periplasm] + Propionate (n-C3:0) [periplasm] => Sodium [cytosol] + Propionate (n-C3:0) [cytosol]
   Genes: BOH66_RS15605

77. L-proline transport via ABC system (periplasm)
   ATP [cytosol] + H2O [cytosol] + L-Proline [periplasm] => ADP [cytosol] + H+ [cytosol] + Phosphate [cytosol] + L-Proline [cytosol]
   Genes: BOH66_RS13715 and BOH66_RS13720 and BOH66_RS13705 and WP_084202041.1 and BOH66_RS13710

78. L-proline reversible transport via proton symport (periplasm)
   H+ [periplasm] + L-Proline [periplasm] <=> H+ [cytosol] + L-Proline [cytosol]

79. L-Prolinylglycine (Pro-Gly) transport via ABC system (periplasm)
   ATP [cytosol] + H2O [cytosol] + L-Prolinylglycine [periplasm] => ADP [cytosol] + H+ [cytosol] + Phosphate [cytosol] + L-Prolinylglycine [cytosol]
   Genes: (BOH66_RS07330 and BOH66_RS07360 and BOH66_RS12495 and BOH66_RS12505 and BOH66_RS12510) or (BOH66_RS07360 and BOH66_RS12495 and BOH66_RS12500 and BOH66_RS12505 and BOH66_RS12510)

80. Putrescine transport in via proton symport
   H+ [periplasm] + Putrescine [periplasm] => H+ [cytosol] + Putrescine [cytosol]
   Genes: WP_076688786.1

81. Pyruvate transport via sodium symport
   Sodium [periplasm] + Pyruvate [periplasm] => Sodium [cytosol] + Pyruvate [cytosol]
   Genes: BOH66_RS15605

82. D-ribose transport via ABC system (periplasm), EC 3.6.3.17
   ATP [cytosol] + H2O [cytosol] + D-Ribose [periplasm] => ADP [cytosol] + H+ [cytosol] + Phosphate [cytosol] + D-Ribose [cytosol]
   Genes: WP_084202120.1

83. L-serine reversible transport via proton symport (periplasm)
   H+ [periplasm] + L-Serine [periplasm] <=> H+ [cytosol] + L-Serine [cytosol]

84. Shikimate transport in via proton symport (periplasm)
   H+ [periplasm] + Shikimate [periplasm] => H+ [cytosol] + Shikimate [cytosol]
   Genes: BOH66_RS06620 or BOH66_RS13305 or WP_084202142.1

85. Uracil transport in via proton symport (periplasm)
   H+ [periplasm] + Uracil [periplasm] => H+ [cytosol] + Uracil [cytosol]
   Genes: BOH66_RS00770

86. L-arabinose transport via ABC system (periplasm), EC 3.6.3.17
   ATP [cytosol] + H2O [cytosol] + L-Arabinose [periplasm] => ADP [cytosol] + L-Arabinose [cytosol] + H+ [cytosol] + Phosphate [cytosol]

87. L-arabinose transport via proton antiport (periplasm)
   L-Arabinose [cytosol] + H+ [periplasm] => H+ [cytosol] + L-Arabinose [periplasm]
   Genes: WP_084202180.1

88. Iron (II) transport via ABC system (GTP) (periplasm)
   GTP [cytosol] + H2O [cytosol] + Fe2+ [periplasm] => Fe2+ [cytosol] + GDP [cytosol] + H+ [cytosol] + Phosphate [cytosol]
   Genes: obgE

89. Iron(II) transport out via antiport (periplasm)
   Fe2+ [cytosol] + H+ [periplasm] + Potassium [periplasm] => H+ [cytosol] + Potassium [cytosol] + Fe2+ [periplasm]

90. Glutathione export via ABC system (cytoplasm to periplasm)
   ATP [cytosol] + Reduced glutathione [cytosol] + H2O [cytosol] => ADP [cytosol] + H+ [cytosol] + Phosphate [cytosol] + Reduced glutathione [periplasm]
   Genes: BOH66_RS04395

91. Reduced glutathione via ABC system (periplasm)
   ATP [cytosol] + H2O [cytosol] + Reduced glutathione [periplasm] => ADP [cytosol] + Reduced glutathione [cytosol] + H+ [cytosol] + Phosphate [cytosol]
   Genes: BOH66_RS00125 and BOH66_RS07335 and BOH66_RS12495 and BOH66_RS12500

92. L-lysine transport via ABC system (periplasm), EC 3.6.3.21
   ATP [cytosol] + H2O [cytosol] + L-Lysine [periplasm] => ADP [cytosol] + H+ [cytosol] + L-Lysine [cytosol] + Phosphate [cytosol]

93. L-lysine transport out via proton antiport (cytoplasm to periplasm)
   L-Lysine [cytosol] + H+ [periplasm] => H+ [cytosol] + L-Lysine [periplasm]
   Genes: BOH66_RS04575

94. Melibiose transport in via symport (periplasm)
   H+ [periplasm] + Melibiose [periplasm] => H+ [cytosol] + Melibiose [cytosol]
   Genes: BOH66_RS15390

95. Melibiose transport in via antiport (periplasm)
   Melibiose [cytosol] + H+ [periplasm] => H+ [cytosol] + Melibiose [periplasm]
   Genes: WP_084202180.1

96. L-threonine transport via ABC system (periplasm)
   ATP [cytosol] + H2O [cytosol] + L-Threonine [periplasm] => ADP [cytosol] + H+ [cytosol] + Phosphate [cytosol] + L-Threonine [cytosol]

97. L-threonine efflux transport via proton antiport (periplasm)
   L-Threonine [cytosol] + H+ [periplasm] => H+ [cytosol] + L-Threonine [periplasm]
   Genes: WP_076692026.1